One subsystem of AGORA2 Desmospora sp 8437, a genome-scale metabolic model of Desmospora sp 8437, version 2.01: 32 reactions and 32 genes.

reaction | equation | compartment | EC | gene rule | PMID
6-phospho-beta-glucosidase | H2O + Salicin 6-phosphate => 2-(Hydroxymethyl)phenol + D-Glucose 6-phosphate | cytosol | 3.2.1.86 | HMPREF9374_RS13300 | -
alpha-D-Glucose 6-phosphate ketol-isomerase | D-Glucose 6-phosphate <=> beta-D-glucose 6-phosphate | cytosol | 5.3.1.9 | HMPREF9374_RS04220 | -
beta-D-Glucose 6-phosphate ketol-isomerase | beta-D-glucose 6-phosphate <=> D-Fructose 6-phosphate | cytosol | 5.3.1.9 | HMPREF9374_RS04220 | -
Phosphofructokinase | ATP + D-Fructose 6-phosphate => ADP + D-Fructose 1,6-bisphosphate + H+ | cytosol | 2.7.1.11 | HMPREF9374_RS17275 | -
Fructose-Bisphosphate Aldolase | D-Fructose 1,6-bisphosphate <=> Dihydroxyacetone phosphate + Glyceraldehyde 3-phosphate | cytosol | 4.1.2.13 | HMPREF9374_RS16800 or HMPREF9374_RS10585 | -
Triose-Phosphate Isomerase | Dihydroxyacetone phosphate <=> Glyceraldehyde 3-phosphate | cytosol | 5.3.1.1 | HMPREF9374_RS09735 | -
Glyceraldehyde-3-Phosphate Dehydrogenase | Glyceraldehyde 3-phosphate + NAD+ + phosphate <=> 3-Phospho-D-glyceroyl phosphate + H+ + NADH | cytosol | 1.2.1.12, 1.2.1.59 | HMPREF9374_RS17460 or HMPREF9374_RS09745 | -
Acylphosphatase | 3-Phospho-D-glyceroyl phosphate + H2O => 3-Phospho-D-glycerate + H+ + phosphate | cytosol | 3.6.1.7 | HMPREF9374_RS02295 | -
Phosphoglycerate Kinase | 3-Phospho-D-glycerate + ATP <=> 3-Phospho-D-glyceroyl phosphate + ADP | cytosol | 2.7.2.3 | HMPREF9374_RS09740 | -
Phosphoglycerate Mutase | D-Glycerate 2-phosphate <=> 3-Phospho-D-glycerate | cytosol | 5.4.2.1, 5.4.2.11, 5.4.2.12 | HMPREF9374_RS09730 | -
Fructose-Bisphosphatase | D-Fructose 1,6-bisphosphate + H2O => D-Fructose 6-phosphate + phosphate | cytosol | 3.1.3.11 | HMPREF9374_RS10570 | -
Glucose-6-Phosphate Isomerase | D-Glucose 6-phosphate <=> D-Fructose 6-phosphate | cytosol | 5.3.1.9 | HMPREF9374_RS04220 | -
Phosphoglucomutase | D-Glucose 1-phosphate <=> D-Glucose 6-phosphate | cytosol | 5.4.2.2, 5.4.2.5, 5.4.2.8 | - | -
Salicin 6 phosphate glucohydrolase | H2O + Salicin 6-phosphate => 2-(Hydroxymethyl)phenol + beta-D-glucose 6-phosphate | cytosol | 3.2.1.86 | HMPREF9374_RS13300 | -
Arbutin 6-phosphate glucohydrolase | Arbutin 6-phosphate + H2O => D-Glucose 6-phosphate + Hydroquinone | cytosol | 3.2.1.86 | HMPREF9374_RS13300 | -
Arbutin 6-phosphate glucohydrolase | Arbutin 6-phosphate + H2O => beta-D-glucose 6-phosphate + Hydroquinone | cytosol | 3.2.1.86 | HMPREF9374_RS13300 | -
alcohol dehydrogenase (ethanol) | Ethanol + NAD+ <=> Acetaldehyde + H+ + NADH | cytosol | 1.1.1.1, 1.1.1.71 | HMPREF9374_RS02415 or HMPREF9374_RS16845 | -
Aldehyde Dehydrogenase (Acetaldehyde, NAD) | Acetaldehyde + H2O + NAD+ => Acetate + 2 H+ + NADH | cytosol | 1.2.1.3, 1.2.1.5 | HMPREF9374_RS16225 or HMPREF9374_RS14375 or HMPREF9374_RS01075 | -
Acetyl Coenzyme A Synthetase | Acetate + ATP + CoA => Acetyl-CoA + AMP + Diphosphate | cytosol | 6.2.1.1 | HMPREF9374_RS07955 or HMPREF9374_RS14440 | -
pyruvate dehydrogenase (dihydrolipoamide) reversible | S-Acetyldihydrolipoamide + CoA <=> Acetyl-CoA + dihydrolipoamide | cytosol | 2.3.1.12 | HMPREF9374_RS13895 | -
pyruvate dehydrogenase (dihydrolipoamide dehydrogenase) | dihydrolipoamide + NAD+ => H+ + lipoamide + NADH | cytosol | 1.8.1.4 | HMPREF9374_RS01405 or HMPREF9374_RS13900 | -
6-phospho-beta-glucosidase | 6-Phospho-beta-D-glucosyl-(1,4)-D-glucose + H2O => D-Glucose 6-phosphate + D-glucose | cytosol | 3.2.1.86 | HMPREF9374_RS13300 | -
Hexokinase (D-Glucose:ATP) | ATP + D-glucose => ADP + D-Glucose 6-phosphate + H+ | cytosol | 2.7.1.1, 2.7.1.2 | HMPREF9374_RS09795 | -
Enolase | D-Glycerate 2-phosphate <=> H2O + Phosphoenolpyruvate | cytosol | 4.2.1.11 | HMPREF9374_RS09725 | -
Pyruvate Kinase | ADP + H+ + Phosphoenolpyruvate => ATP + Pyruvate | cytosol | 2.7.1.40 | HMPREF9374_RS17280 | -
L-Lactate Dehydrogenase | L-lactate + NAD+ <=> H+ + NADH + Pyruvate | cytosol | 1.1.1.27 | HMPREF9374_RS06305 | -
Pyruvate,phosphate dikinase. | ATP + phosphate + Pyruvate => AMP + H+ + Phosphoenolpyruvate + Diphosphate | cytosol | 2.7.9.1 | HMPREF9374_RS05875 | -
phosphoenolpyruvate synthase | ATP + H2O + Pyruvate => AMP + 2 H+ + Phosphoenolpyruvate + phosphate | cytosol | 2.7.9.2 | HMPREF9374_RS19375 or HMPREF9374_RS19370 or HMPREF9374_RS02305 | -
fructose-1-phosphate kinase | ATP + D-Fructose 1-phosphate => ADP + D-Fructose 1,6-bisphosphate + H+ | cytosol | 2.7.1.56 | unknown gene and (HMPREF9374_RS16815 or HMPREF9374_RS16510) | -
ATPD-glucose 6-phosphotransferase | ATP + beta D-glucose => ADP + beta-D-glucose 6-phosphate + H+ | cytosol | 2.7.1.1 | HMPREF9374_RS09795 | -
Phosphofructokinase | ATP + D-Tagatose 6-phosphate => ADP + H+ + D-Tagatose 1,6-biphosphate | cytosol | 2.7.1.11 | ((HMPREF9374_RS16510 or HMPREF9374_RS16815) and unknown gene) or HMPREF9374_RS17275 | -
D-Glyceraldehyde:NAD+ Oxidoreductase Ec:1.2.1.3 | D-Glyceraldehyde + H2O + NAD+ <=> D-glycerate + 2 H+ + NADH | cytosol | 1.2.1.3 | HMPREF9374_RS16225 or HMPREF9374_RS01075 or HMPREF9374_RS14375 | -

Subsystem: Glycolysis/gluconeogenesis